L-tyrosine biosynthesis in Streptomyces cahuitamycinicus

Class: Amino-acid biosynthesis. Proteins placed by automatic annotation (unreviewed entries).

Sub-pathway: (4-hydroxyphenyl)pyruvate from prephenate (NAD(+) route)
Step 1 of 1: prephenate dehydrogenase (EC 1.3.1.12). Genes: C1J00_09775 (A0A2N8TTL2)
  prephenate + NAD(+) = 3-(4-hydroxyphenyl)pyruvate + CO2 + NADH [RHEA:13869]
